Protein lipoylation via endogenous pathway in Panicum hallii var. hallii

Class: Protein modification. Proteins placed by automatic annotation (unreviewed entries).

Sub-pathway: protein N(6)-(lipoyl)lysine from octanoyl-[acyl-carrier-protein]
Step 2 of 2: lipoyl synthase (EC 2.8.1.8). Genes: LIP1 (GQ55_7G165600, A0A2T7CVS9), LIP1P (GQ55_5G144500, A0A2T7DGA4)
  [[Fe-S] cluster scaffold protein carrying a second [4Fe-4S](2+) cluster] + N(6)-octanoyl-L-lysyl-[protein] + 2 oxidized [2Fe-2S]-[ferredoxin] + 2 S-adenosyl-L-methionine + 4 H(+) = [[Fe-S] cluster scaffold protein] + N(6)-[(R)-dihydrolipoyl]-L-lysyl-[protein] + 4 Fe(3+) + 2 hydrogen sulfide + 2 5'-deoxyadenosine + 2 L-methionine + 2 reduced [2Fe-2S]-[ferredoxin] [RHEA:16585]

Not placed at a step:
Other members. Genes: GQ55_7G275000 (A0A2T7CZP5), GQ55_3G458000 (A0A2T7EIS0)
